Organism: Legionella geestiana. Proteins placed by automatic annotation (unreviewed entries).

Sub-pathway: UMP from uracil
Step 1 of 1: uracil phosphoribosyltransferase (EC 2.4.2.9). Genes: upp (Lgee_0638, A0A0W0U572)
  UMP + diphosphate = 5-phospho-alpha-D-ribose 1-diphosphate + uracil [RHEA:13017]

Sub-pathway: UMP from uridine
Step 1 of 1: uridine/cytidine kinase (EC 2.7.1.48). Genes: udk (Lgee_0779, A0A0W0U2I5)
  uridine + ATP = UMP + ADP + H(+) [RHEA:16825]
  cytidine + ATP = CMP + ADP + H(+) [RHEA:24674]

Pathway: UMP biosynthesis via salvage pathway (pyrimidine metabolism) in Legionella geestiana.
